Organism: Candidatus Nitrosopelagicus brevis. Proteins placed by automatic annotation (unreviewed entries).

Sub-pathway: CoA from (R)-pantothenate
Step 3 of 5: phosphopantothenoylcysteine decarboxylase (EC 4.1.1.36); phosphopantothenate--cysteine ligase (CTP) (EC 6.3.2.5). Genes: coaBC (A7X95_04775, A0A0A7V287)
  N-[(R)-4-phosphopantothenoyl]-L-cysteine + H(+) = (R)-4'-phosphopantetheine + CO2 [RHEA:16793]
  (R)-4'-phosphopantothenate + L-cysteine + CTP = N-[(R)-4-phosphopantothenoyl]-L-cysteine + CMP + diphosphate + H(+) [RHEA:19397]
Step 4 of 5: pantetheine-phosphate adenylyltransferase (EC 2.7.7.3). Genes: coaD (A7X95_06610, A0A0A7UZC9)
  (R)-4'-phosphopantetheine + ATP + H(+) = 3'-dephospho-CoA + diphosphate [RHEA:19801]

Not placed at a step:
Member: 3-methyl-2-oxobutanoate hydroxymethyltransferase (EC 2.1.2.11). Genes: panB (A7X95_04770, A0A0A7V7N2)
  (6R)-5,10-methylene-5,6,7,8-tetrahydrofolate + 3-methyl-2-oxobutanoate + H2O = 2-dehydropantoate + (6S)-5,6,7,8-tetrahydrofolate [RHEA:11824]
Member: 4-phosphopantoate--beta-alanine ligase (EC 6.3.2.36). Genes: A7X95_04765 (A0A0A7UYM8)
  (R)-4-phosphopantoate + beta-alanine + ATP = (R)-4'-phosphopantothenate + AMP + diphosphate + H(+) [RHEA:27930]
Member: pantoate kinase (EC 2.7.1.169). Genes: A7X95_04760 (A0A2R6TAN1)
  (R)-pantoate + ATP = (R)-4-phosphopantoate + ADP + H(+) [RHEA:28246]
Member: GTP-dependent dephospho-CoA kinase (EC 2.7.1.237). Genes: A7X95_00310 (A0A0A7V6B3)
  3'-dephospho-CoA + GTP = GDP + CoA + H(+) [RHEA:61156]

Pathway: coenzyme A biosynthesis (cofactor biosynthesis) in Candidatus Nitrosopelagicus brevis.
